Monobactam biosynthesis - Picosynechococcus sp. PCC 7002
KEGG pathway syp00261
Organism: Picosynechococcus sp. PCC 7002 (Prokaryotes > Bacteria > Cyanobacteriota > Picosynechococcus)
Derived from the reference map by orthology, which does not show that the pathway is active here.
Class: Metabolism > Biosynthesis of other secondary metabolites

Monobactams are beta-lactam antibiotics containing a monocyclic beta-lactam nucleus, which is structurally different from penicillin and cephalosporin core structures with another fused ring. This diagram shows biosynthesis of nocardicin A, a naturally occurring monobactam, via the pentapeptide formed by condensation of L-4-hydroxyphenylglycine (L-pHPG), L-arginine and L-serine. Other naturally occurring monobactams are also shown but the biosynthetic pathway is not yet fully characterized. Sulfazecin and other 3-aminomonobactamic acid derivatives are derived from serine or threonine, and tabtoxinine-beta-lactam is a phytotoxin. Aztreonam, a synthetic monobactam originally isolated as SQ 26,180 from Chromobacterium violaceum, is the first clinically used monobactam.

## Reactions
  L-Aspartate => 4-Phospho-L-aspartate. ATP + L-Aspartate <=> ADP + 4-Phospho-L-aspartate (R00480, EC 2.7.2.4). Catalysed by aspartate kinase: lysC (SYNPCC7002_A1267).
  Sulfate => Adenylyl sulfate. ATP + Sulfate <=> Diphosphate + Adenylyl sulfate (R00529, EC 2.7.7.4). Catalysed by sulfate adenylyltransferase: sat (SYNPCC7002_A1344).
  Pyruvate + L-Aspartate 4-semialdehyde => (2S,4S)-4-Hydroxy-2,3,4,5-tetrahydrodipicolinate. L-Aspartate 4-semialdehyde + Pyruvate <=> (2S,4S)-4-Hydroxy-2,3,4,5-tetrahydrodipicolinate + H2O (R10147, EC 4.3.3.7). Catalysed by 4-hydroxy-tetrahydrodipicolinate synthase: dapA (SYNPCC7002_A1274).
  (2S,4S)-4-Hydroxy-2,3,4,5-tetrahydrodipicolinate => 2,3,4,5-Tetrahydrodipicolinate. 2,3,4,5-Tetrahydrodipicolinate + NAD+ + H2O <=> (2S,4S)-4-Hydroxy-2,3,4,5-tetrahydrodipicolinate + NADH + H+ (R04198, EC 1.17.1.8). Catalysed by 4-hydroxy-tetrahydrodipicolinate reductase: dapB (SYNPCC7002_A0881).
  (2S,4S)-4-Hydroxy-2,3,4,5-tetrahydrodipicolinate => 2,3,4,5-Tetrahydrodipicolinate. 2,3,4,5-Tetrahydrodipicolinate + NADP+ + H2O <=> (2S,4S)-4-Hydroxy-2,3,4,5-tetrahydrodipicolinate + NADPH + H+ (R04199, EC 1.17.1.8). Catalysed by 4-hydroxy-tetrahydrodipicolinate reductase: dapB.

## Other genes on the map
  asd (SYNPCC7002_A1275): aspartate-semialdehyde dehydrogenase [K00133; EC 1.2.1.11]

## Compounds on the reference map, across all species
S-Adenosyl-L-methionine; Pyruvate; L-Aspartate; Sulfate; L-Arginine; L-Serine; L-Tyrosine; L-Threonine; Adenylyl sulfate; L-Aspartate 4-semialdehyde; Isonocardicin A; 3-(4-Hydroxyphenyl)pyruvate; Nocardicin E; Nocardicin A; 4-Phospho-L-aspartate; (S)-4-Hydroxymandelate; 4-Hydroxyphenylglyoxylate; 2,3,4,5-Tetrahydrodipicolinate; N-Acetyl-L-2-amino-6-oxopimelate; L-4-Hydroxyphenylglycine; SQ 26180; Nocardicin C; Isonocardicin C; Nocardicin G; (2S,4S)-4-Hydroxy-2,3,4,5-tetrahydrodipicolinate; C20911; C20912; C20913; C20914; C20915; C20916; Tabtoxin; Tabtoxinine-beta-lactam; Isotabtoxin; Tabtoxinine-delta-lactam; N1-Acetyl-tabtoxinine-beta-lactam; Sulfazecin; MM 42842; 3alpha-Hydroxy-3-aminoacylmonobactamic acid

## Related pathways
  Alanine, aspartate and glutamate metabolism; Glycine, serine and threonine metabolism; Lysine biosynthesis; Phenylalanine, tyrosine and tryptophan biosynthesis
